Organism: Pseudomonas deceptionensis. Proteins placed by automatic annotation (unreviewed entries).

Sub-pathway: agmatine from L-arginine
Step 1 of 1: arginine decarboxylase (EC 4.1.1.19). Genes: speA (SAMN04489800_0286, A0A0J6G337)
  L-arginine + H(+) = agmatine + CO2 [RHEA:17641]

Pathway: agmatine biosynthesis (amine and polyamine biosynthesis) in Pseudomonas deceptionensis.
